beta-Alanine metabolism - Rouxiella badensis subsp. acadiensis
KEGG pathway rbad00410
Organism: Rouxiella badensis subsp. acadiensis (Prokaryotes > Bacteria > Enterobacteria > Rouxiella)
The steps and any description are KEGG's general ones. This genome's genes are matched to them by orthology.
Class: Metabolism > Metabolism of other amino acids

[Reactions]
- Propenoyl-CoA <=> 3-Hydroxypropionyl-CoA. 3-Hydroxypropionyl-CoA <=> Propenoyl-CoA + H2O (R03045, EC 4.2.1.17). Catalysed by 3-hydroxyacyl-CoA dehydrogenase / enoyl-CoA hydratase / 3-hydroxybutyryl-CoA epimerase: fadJ (H2866_01770); 3-hydroxyacyl-CoA dehydrogenase / enoyl-CoA hydratase / 3-hydroxybutyryl-CoA epimerase / enoyl-CoA isomerase: fadB (H2866_09320).
- 3-Oxopropanoate => Acetyl-CoA. 3-Oxopropanoate + CoA + NAD+ <=> Acetyl-CoA + CO2 + NADH + H+ (R00705, EC 1.2.1.18, 1.2.1.27). Catalysed by malonate-semialdehyde dehydrogenase (acetylating) / methylmalonate-semialdehyde dehydrogenase: H2866_03075.
- 3-Oxopropanoate => Acetyl-CoA. 3-Oxopropanoate + CoA + NADP+ <=> Acetyl-CoA + CO2 + NADPH + H+ (R00706, EC 1.2.1.18). Catalysed by malonate-semialdehyde dehydrogenase (acetylating) / methylmalonate-semialdehyde dehydrogenase: H2866_03075.
- 3-Oxopropanoate <=> beta-Alanine. L-Alanine + 3-Oxopropanoate <=> Pyruvate + beta-Alanine (R00907, EC 2.6.1.18). Catalysed by beta-alanine--pyruvate transaminase: H2866_00155.
- beta-Alanine <=> 3-Oxopropanoate. beta-Alanine + 2-Oxoglutarate <=> 3-Oxopropanoate + L-Glutamate (R00908, EC 2.6.1.19). Catalysed by 4-aminobutyrate aminotransferase: gabT (H2866_00280); 4-aminobutyrate aminotransferase / (S)-3-amino-2-methylpropionate transaminase / 5-aminovalerate transaminase: gabT (H2866_20230).
- beta-Alanine => Pantothenate. ATP + (R)-Pantoate + beta-Alanine <=> AMP + Diphosphate + Pantothenate (R02473, EC 6.3.2.1). Catalysed by pantoate--beta-alanine ligase: panC (H2866_11385).
- L-Aspartate => beta-Alanine. L-Aspartate <=> beta-Alanine + CO2 (R00489, EC 4.1.1.11). Catalysed by aspartate 1-decarboxylase: panD (H2866_11380).
- 3-Ureidopropionate <=> beta-Alanine. 3-Ureidopropionate + H2O <=> beta-Alanine + CO2 + Ammonia (R00905, EC 3.5.1.6). Catalysed by beta-ureidopropionase / N-carbamoyl-L-amino-acid hydrolase: H2866_00715.
- 3-Aminopropanal => beta-Alanine. 3-Aminopropanal + NAD+ + H2O <=> beta-Alanine + NADH + H+ (R00904, EC 1.2.1.3). Catalysed by aldehyde dehydrogenase (NAD+): H2866_11695, H2866_20285.
- 4-Aminobutyraldehyde => 4-Aminobutanoate. 4-Aminobutyraldehyde + NAD+ + H2O <=> 4-Aminobutanoate + NADH + H+ (R02549, EC 1.2.1.3). Catalysed by aldehyde dehydrogenase (NAD+): H2866_11695, H2866_20285.
